MapMan bin: Chromatin organisation > post-translational histone modification > histone phosphorylation > protein kinase (Haspin)
Species: Oropetium thomaeum
Database: MapMan bin assignment (PLAZA 5.0)
Identifier: 12.3.5.3
Parent bin: Chromatin organisation > post-translational histone modification > histone phosphorylation

Genes assigned to this bin (2):
- Ot_Chr2_gn32191
- Ot_Chr7_gn37846
